Organism: Edaphobacter modestus. Proteins placed by automatic annotation (unreviewed entries).

Sub-pathway: UDP-alpha-D-glucuronate from UDP-alpha-D-glucose
Step 1 of 1: UDP-glucose 6-dehydrogenase (EC 1.1.1.22). Genes: BDD14_1054 (A0A4Q7YS42)
  UDP-alpha-D-glucose + 2 NAD(+) + H2O = UDP-alpha-D-glucuronate + 2 NADH + 3 H(+) [RHEA:23596]

Pathway: UDP-alpha-D-glucuronate biosynthesis (nucleotide-sugar biosynthesis) in Edaphobacter modestus.
